Siroheme biosynthesis in Paludibacterium purpuratum

Class: Porphyrin-containing compound metabolism. Proteins placed by automatic annotation (unreviewed entries).

Sub-pathway: precorrin-2 from uroporphyrinogen III
Step 1 of 1: uroporphyrinogen-III C-methyltransferase (EC 2.1.1.107); sirohydrochlorin ferrochelatase (EC 4.99.1.4); precorrin-2 dehydrogenase (EC 1.3.1.76). Genes: cysG (DFP86_104259, A0A4V6PZ99)
  uroporphyrinogen III + 2 S-adenosyl-L-methionine = precorrin-2 + 2 S-adenosyl-L-homocysteine + H(+) [RHEA:32459]
  siroheme + 2 H(+) = sirohydrochlorin + Fe(2+) [RHEA:24360]
  precorrin-2 + NAD(+) = sirohydrochlorin + NADH + 2 H(+) [RHEA:15613]

Not placed at a step:
Other members. Genes: DFP86_11487 (A0A4R7B147), DFP86_107188 (A0A4R7B7K7)
